Pathway: Glutathione metabolism - Nonlabens ulvanivorans
KEGG pathway nul00480
Organism: Nonlabens ulvanivorans (Prokaryotes > Bacteria > Bacteroidota > Nonlabens)
Derived from the reference map by orthology, which does not show that the pathway is active here.
Only part of this genome's gene assignments is listed here.
Class: Metabolism > Metabolism of other amino acids

## Reactions
gamma-L-Glutamyl-L-cysteine => Glutathione. ATP + gamma-L-Glutamyl-L-cysteine + Glycine <=> ADP + Orthophosphate + Glutathione (R00497, EC 6.3.2.3). Catalysed by glutathione synthase: gshB (R1T42_03000).
5-Oxoproline => L-Glutamate. ATP + 5-Oxoproline + 2 H2O <=> ADP + Orthophosphate + L-Glutamate (R00251, EC 3.5.2.9). Catalysed by 5-oxoprolinase (ATP-hydrolysing) subunit A: R1T42_02320; 5-oxoprolinase (ATP-hydrolysing) subunit C: R1T42_02330.
NADPH + Glutathione disulfide => NADP+ + Glutathione. 2 Glutathione + NADP+ <=> Glutathione disulfide + NADPH + H+ (R00115, EC 1.8.1.7). Catalysed by glutathione reductase (NADPH): R1T42_13145.
Cys-Gly => Glycine + L-Cysteine. Cys-Gly + H2O <=> L-Cysteine + Glycine (R00899, EC 3.4.11.2). Catalysed by aminopeptidase N: R1T42_06175.
R-S-Cysteinylglycine => S-Substituted L-cysteine + Glycine. R-S-Cysteinylglycine + H2O <=> S-Substituted L-cysteine + Glycine (R04951, EC 3.4.11.2). Catalysed by aminopeptidase N: R1T42_06175.
NADP+ => NADPH. Isocitrate + NADP+ <=> 2-Oxoglutarate + CO2 + NADPH + H+ (R00267, EC 1.1.1.42). Catalysed by isocitrate dehydrogenase: R1T42_07075.
